Pathway: Carbon fixation in photosynthetic organisms - Eubacterium maltosivorans
KEGG pathway emt00710
Organism: Eubacterium maltosivorans (Prokaryotes > Bacteria > Clostridia > Eubacterium)
The steps and any description are KEGG's general ones. This genome's genes are matched to them by orthology.
Class: Metabolism > Energy metabolism

Reductive pentose phosphate cycle (Calvin cycle) (module M00165, partly present):
(1) CO2 + D-Ribulose 1,5-bisphosphate => 3-Phospho-D-glycerate. Reaction R00024. No gene is listed for this step.
(2) 3-Phospho-D-glycerate => 3-Phospho-D-glyceroyl phosphate. ATP + 3-Phospho-D-glycerate <=> ADP + 3-Phospho-D-glyceroyl phosphate (R01512, EC 2.7.2.3). Catalysed by phosphoglycerate kinase: pgk (CPZ25_016410).
(3) 3-Phospho-D-glyceroyl phosphate => D-Glyceraldehyde 3-phosphate. D-Glyceraldehyde 3-phosphate + Orthophosphate + NAD+ <=> 3-Phospho-D-glyceroyl phosphate + NADH + H+ (R01061, EC 1.2.1.12). Catalysed by glyceraldehyde 3-phosphate dehydrogenase (phosphorylating): gap (CPZ25_016405).
(4) D-Glyceraldehyde 3-phosphate <=> Glycerone phosphate (R01015, EC 5.3.1.1). Catalysed by triosephosphate isomerase (TIM): CPZ25_012840, CPZ25_016415, CPZ25_004705.
(5) D-Glyceraldehyde 3-phosphate + Glycerone phosphate => D-Fructose 1,6-bisphosphate. D-Fructose 1,6-bisphosphate <=> Glycerone phosphate + D-Glyceraldehyde 3-phosphate (R01068, EC 4.1.2.13). Catalysed by fructose-bisphosphate aldolase, class I: CPZ25_019360; fructose-bisphosphate aldolase, class II: fba (CPZ25_007295), fba (CPZ25_016765), CPZ25_020330, CPZ25_010070.
(6) D-Fructose 1,6-bisphosphate => D-Fructose 6-phosphate. D-Fructose 1,6-bisphosphate + H2O <=> D-Fructose 6-phosphate + Orthophosphate (R00762, EC 3.1.3.11). Catalysed by fructose-1,6-bisphosphatase III: CPZ25_014295.
(7) D-Fructose 6-phosphate + D-Glyceraldehyde 3-phosphate <=> D-Erythrose 4-phosphate + D-Xylulose 5-phosphate (R01067, EC 2.2.1.1). Catalysed by transketolase: CPZ25_010080, CPZ25_010085, CPZ25_010840, CPZ25_010845.
(8) D-Erythrose 4-phosphate + Glycerone phosphate => Sedoheptulose 1,7-bisphosphate. Sedoheptulose 1,7-bisphosphate <=> Glycerone phosphate + D-Erythrose 4-phosphate (R01829, EC 4.1.2.13). Catalysed by fructose-bisphosphate aldolase, class I: CPZ25_019360; fructose-bisphosphate aldolase, class II: fba, CPZ25_020330, CPZ25_010070.
(9) From the product of step 7: D-Erythrose 4-phosphate + D-Fructose 6-phosphate => Sedoheptulose 7-phosphate + D-Glyceraldehyde 3-phosphate. Sedoheptulose 7-phosphate + D-Glyceraldehyde 3-phosphate <=> D-Erythrose 4-phosphate + D-Fructose 6-phosphate (R08575, EC 2.2.1.2). Catalysed by transaldolase: fsa (CPZ25_018615).
(10) From the product of step 8: Sedoheptulose 1,7-bisphosphate => Sedoheptulose 7-phosphate. Reaction R01845. No gene is listed for this step.
(11) Sedoheptulose 7-phosphate + D-Glyceraldehyde 3-phosphate <=> D-Ribose 5-phosphate + D-Xylulose 5-phosphate (R01641, EC 2.2.1.1). Catalysed by transketolase: CPZ25_010080, CPZ25_010085, CPZ25_010840, CPZ25_010845.
(12) D-Ribose 5-phosphate <=> D-Ribulose 5-phosphate (R01056, EC 5.3.1.6). Catalysed by ribose 5-phosphate isomerase B: CPZ25_014535, rpiB (CPZ25_010920).
(13) From the product of step 11: D-Xylulose 5-phosphate => D-Ribulose 5-phosphate. D-Ribulose 5-phosphate <=> D-Xylulose 5-phosphate (R01529, EC 5.1.3.1). Catalysed by ribulose-phosphate 3-epimerase: CPZ25_012855, rpe (CPZ25_013290).
(14) D-Ribulose 5-phosphate => D-Ribulose 1,5-bisphosphate. Reaction R01523. No gene is listed for this step.

Further reactions:
  Pyruvate => Phosphoenolpyruvate. ATP + Pyruvate + Orthophosphate <=> AMP + Phosphoenolpyruvate + Diphosphate (R00206, EC 2.7.9.1). Catalysed by pyruvate, orthophosphate dikinase: CPZ25_001755.
